Transport, Outer Membrane in Acidithiobacillus caldus ATCC 51756
Subsystem of EMBL GEMs Acidithiobacillus caldus ATCC 51756, a genome-scale metabolic model of Acidithiobacillus caldus ATCC 51756. It holds 11 reactions and 6 genes.
The model file names no subsystems; reactions are grouped by the subsystem or pathway that their identifiers have in BiGG, VMH, KEGG or MetaCyc, so a group may be only a fragment of its pathway.

- 4-Hydroxybenzoate [extracellular space] <-> 4-Hydroxybenzoate [periplasm]. 4-Hydroxybenzoate transport (extracellular), encoded by WP_038472323.1.
- Arsenate [extracellular space] <-> Arsenate [periplasm]. Arsenate transporter (extracellular to periplasm), encoded by WP_038472323.1.
- Benzoate [extracellular space] <-> Benzoate [periplasm]. Benzoate transport via diffusion (extracellular to periplasm), encoded by WP_038472323.1.
- Fe-enterobactin [extracellular space] + H+ [periplasm] -> H+ [cytosol] + Fe-enterobactin [periplasm]. Fe-enterobactin transport via ton system (extracellular), no gene assigned.
- Guanine [extracellular space] <-> Guanine [periplasm]. Guanine transport via diffusion (extracellular to periplasm), encoded by WP_038472323.1.
- KDO(2)-lipid IV(A) [periplasm] -> KDO(2)-lipid IV(A) [extracellular space]. KDO(2)-lipid IV A transport via vector (periplasm to extracellular), no gene assigned.
- Toluene [extracellular space] <-> Toluene [periplasm]. Toluene  outer membrane porin transport, encoded by WP_038472242.1 or WP_038472323.1.
- Novobiocin [extracellular space] <-> Novobiocin [periplasm]. Novobiocin transport via diffusion (extracellular to periplasm), spontaneous (no gene).
- H+ [periplasm] + Novobiocin [periplasm] -> H+ [cytosol] + Novobiocin [extracellular space]. Novobiocin transport via TolC system, encoded by (WP_004868361.1 and WP_004869769.1 and WP_004873132.1) or (WP_004869768.1 and WP_004869769.1 and WP_004873132.1).
- Rifampin [extracellular space] <-> Rifampin [periplasm]. Rifampin transport via diffusion (extracellular to periplasm), spontaneous (no gene).
- H+ [periplasm] + Rifampin [periplasm] -> H+ [cytosol] + Rifampin [extracellular space]. Rifampin transport via TolC system, encoded by (WP_004868361.1 and WP_004869769.1 and WP_004873132.1) or (WP_004869768.1 and WP_004869769.1 and WP_004873132.1).

Genes: WP_038472323.1, WP_004868361.1, WP_004869769.1, WP_004873132.1, WP_004869768.1, WP_038472242.1